Organism: Knoellia aerolata DSM 18566. Proteins placed by automatic annotation (unreviewed entries).

Member: beta-ketoacyl-[acyl-carrier-protein] synthase III (EC 2.3.1.180). Genes: fabH (N801_15395, A0A0A0K0G4)
  malonyl-[ACP] + acetyl-CoA + H(+) = 3-oxobutanoyl-[ACP] + CO2 + CoA [RHEA:12080]
Member: beta-ketoacyl-[acyl-carrier-protein] synthase I (EC 2.3.1.41); beta-ketoacyl-[acyl-carrier-protein] synthase II (EC 2.3.1.179). Genes: N801_15385 (A0A0A0K2E8)
  a fatty acyl-[ACP] + malonyl-[ACP] + H(+) = a 3-oxoacyl-[ACP] + holo-[ACP] + CO2 [RHEA:22836]
  (9Z)-hexadecenoyl-[ACP] + malonyl-[ACP] + H(+) = 3-oxo-(11Z)-octadecenoyl-[ACP] + holo-[ACP] + CO2 [RHEA:55040]
Other members. Genes: acpP (N801_15390, A0A0A0JZ80)

Pathway: fatty acid biosynthesis (lipid metabolism) in Knoellia aerolata DSM 18566.
